GMP biosynthesis in Salipiger bermudensis HTCC2601

Class: Purine metabolism. Proteins placed by automatic annotation (unreviewed entries).

Sub-pathway: GMP from XMP (L-Gln route)
Step 1 of 1: GMP synthase (glutamine-hydrolyzing) (EC 6.3.5.2). Genes: guaA (R2601_25596, Q0FJQ0)
  XMP + L-glutamine + ATP + H2O = GMP + L-glutamate + AMP + diphosphate + 2 H(+) [RHEA:11680]
